Organism: Durio zibethinus
Source: MapMan bin assignment (PLAZA 5.0)

Genes assigned to this bin (1):
- Duzib235G1487

MapMan bin: RNA processing > organelle machinery > pre-mRNA splicing > mitochondrial RNA splicing > splicing factor (SLO3)
Identifier: 16.11.4.2.6
Parent bin: RNA processing > organelle machinery > pre-mRNA splicing > mitochondrial RNA splicing
